A KEGG organism pathway
Organism: Bosea sp. PAMC 26642 (Prokaryotes > Bacteria > Alphaproteobacteria > Allobosea)
Projected from a reference pathway through KEGG orthologs, so not all of it need apply to this organism.

[Interactions and regulation (reference wiring, genes placed by orthology)]
- AXW83_20740 [ptsH] activates AXW83_20745 [manXa] by phosphorylation.
- AXW83_20745 [manXa] is linked to D-Mannose 6-phosphate (relation type not given).
- D-Mannose is linked to AXW83_20745 [manXa] (relation type not given).
- Nitrogen is linked to AXW83_25000 [ptsN] (relation type not given).

[Genes]
- AXW83_20740: hypothetical protein [K02784]
- AXW83_20745: PTS fructose transporter subunit IIA [K02793; EC 2.7.1.191]
- AXW83_25220: peptidase [K08484; EC 2.7.3.9]
- AXW83_25000: transcriptional regulator [K02806; EC 2.7.1.-]

This pathway is Phosphotransferase system (PTS) - Bosea sp. PAMC 26642.
KEGG pathway bop02060
Class: Environmental Information Processing > Membrane transport

The phosphoenolpyruvate (PEP)-dependent phosphotransferase system (PTS) is a major mechanism used by bacteria for uptake of carbohydrates, particularly hexoses, hexitols, and disaccharides, where the source of energy is from PEP. The PTS consists of two general components, enzyme I (EI) and histidine phosphocarrier protein (HPr), and of membrane-bound sugar specific permeases (enzymes II). Each enzyme II (EII) complex consists of one or two hydrophobic integral membrane domains (domains C and D) and two hydrophilic domains (domains A and B). EII complexes may exist as distinct proteins or as a single multidomain protein. The PTS catalyzes the uptake of carbohydrates and their conversion into their respective phosphoesters during transport. There are four successive phosphoryl transfers in the PTS. Initial autophosphorylation of EI, using PEP as a substrate, is followed by transfer of the phosphoryl group from EI to HPr. EIIA catalyzes the self-phosphoryl transfer from HPr after which the phosphoryl group is transferred to histidine or cysteine residues of EIIB. The sugar is transported through the membrane-bound EIIC and is phosphorylated by the appropriate sugar-specific EIIB.
